Organism: Glycine max
Source: MapMan bin assignment (PLAZA 5.0)

Synthase (2):
LOC100787048 LOC100802199

MapMan bin: Lipid metabolism > glycerolipid biosynthesis > phosphatidylserine > base-exchange pathway
Identifier: 5.2.6.1
Parent bin: Lipid metabolism > glycerolipid biosynthesis > phosphatidylserine
Child terms with annotated genes: Lipid metabolism > glycerolipid biosynthesis > phosphatidylserine > base-exchange pathway > base-exchange-type phosphatidylserine synthase (2)
